Pathway: Flagellar assembly - Paenarthrobacter sp. GOM3
KEGG pathway pago02040
Organism: Paenarthrobacter sp. GOM3 (Prokaryotes > Bacteria > Actinomycetota > Paenarthrobacter)
Genes are placed on KEGG's reference pathway by orthology. The organism may not use every step.
Class: Cellular Processes > Cell motility

[Genes]
* IRJ34_04545: flagellar hook-basal body complex protein FliE [K02408]
* fliF (IRJ34_04550): (GenBank) flagellar basal-body MS-ring/collar protein FliF [K02409]
* fliG (IRJ34_04555): (GenBank) flagellar motor switch protein FliG [K02410]
* fliG (IRJ34_10030): (GenBank) flagellar motor switch protein FliG [K02410]
* IRJ34_04560: FliH/SctL family protein [K02411]
* IRJ34_04565: FliI/YscN family ATPase [K02412; EC 7.4.2.8]
* IRJ34_04570: flagellar FliJ family protein [K02413]
* IRJ34_04580: flagellar hook-length control protein FliK [K02414]
* IRJ34_04610: flagellar motor switch protein FliM [K02416]
* fliN (IRJ34_04615): (GenBank) flagellar motor switch protein FliN [K02417]
* fliO (IRJ34_04620): (GenBank) flagellar biosynthetic protein FliO [K02418]
* fliP (IRJ34_04625): (GenBank) flagellar type III secretion system pore protein FliP [K02419]
* fliQ (IRJ34_04630): (GenBank) flagellar biosynthesis protein FliQ [K02420]
* IRJ34_04635: flagellar biosynthetic protein FliR [K02421]
* IRJ34_04645: flagellar biosynthesis protein FlhA [K02400]
* IRJ34_04640: EscU/YscU/HrcU family type III secretion system export apparatus switch protein [K02401]
* flgB (IRJ34_04535): (GenBank) flagellar basal body rod protein FlgB [K02387]
* IRJ34_04540: flagellar basal body rod C-terminal domain-containing protein [K02388]
* IRJ34_04585: flagellar hook capping FlgD N-terminal domain-containing protein [K02389]
* IRJ34_04590: flagellar hook protein FlgE [K02390]
* flgK (IRJ34_04495): (GenBank) flagellar hook-associated protein FlgK [K02396]
* flgL (IRJ34_04490): (GenBank) flagellar hook-associated protein FlgL [K02397]
* IRJ34_04505: flagellin [K02406]
* fliD (IRJ34_04510): (GenBank) flagellar filament capping protein FliD [K02407]
* fliS (IRJ34_04515): (GenBank) flagellar export chaperone FliS [K02422]
* IRJ34_04600: MotA/TolQ/ExbB proton channel family protein [K02556]
* IRJ34_04605: flagellar motor protein MotB [K02557]
* IRJ34_04890: amino acid ABC transporter substrate-binding protein [K02424]
* IRJ34_08815: RNA polymerase sigma factor [K03086]
* IRJ34_04665: sigma-70 family RNA polymerase sigma factor [K02405]

[Related pathways]
* Bacterial chemotaxis; Bacterial secretion system
